Organism: Acer truncatum
Source: MapMan bin assignment (PLAZA 5.0)

Genes assigned to this bin (2):
- Atru.chr13.657_Atru.chr13.658
- Atru.chr8.2498

MapMan bin: Lipid metabolism > galactolipid and sulfolipid biosynthesis > phosphatidate phosphatase
Identifier: 5.3.1
Parent bin: Lipid metabolism > galactolipid and sulfolipid biosynthesis
